Organism: Defluviitalea raffinosedens. Proteins placed by automatic annotation (unreviewed entries).

Sub-pathway: UDP-N-acetyl-alpha-D-glucosamine from N-acetyl-alpha-D-glucosamine 1-phosphate
Step 1 of 1: UDP-N-acetylglucosamine diphosphorylase (EC 2.7.7.23); glucosamine-1-phosphate N-acetyltransferase (EC 2.3.1.157). Genes: glmU (GND95_03490, A0A7C8LJ17)
  N-acetyl-alpha-D-glucosamine 1-phosphate + UTP + H(+) = UDP-N-acetyl-alpha-D-glucosamine + diphosphate [RHEA:13509]
  alpha-D-glucosamine 1-phosphate + acetyl-CoA = N-acetyl-alpha-D-glucosamine 1-phosphate + CoA + H(+) [RHEA:13725]

Pathway: UDP-N-acetyl-alpha-D-glucosamine biosynthesis (nucleotide-sugar biosynthesis) in Defluviitalea raffinosedens.
